A KEGG organism pathway
Organism: Komagataeibacter xylinus (Prokaryotes > Bacteria > Alphaproteobacteria > Komagataeibacter)
The steps and any description are KEGG's general ones. This genome's genes are matched to them by orthology.

[Reaction sequence 1]
Step 1: Acetyl-CoA + Oxaloacetate <=> Citrate. Citrate + CoA <=> Acetyl-CoA + H2O + Oxaloacetate (R00351, EC 2.3.3.1, 2.3.3.5). Catalysed by citrate synthase: H845_1804; 2-methylcitrate synthase: H845_1604.
Step 2: Citrate <=> Isocitrate. Citrate <=> cis-Aconitate + H2O (R01325, EC 4.2.1.3). Catalysed by aconitate hydratase A / 2-methylisocitrate dehydratase: H845_3051. Then: Isocitrate <=> cis-Aconitate + H2O (R01900, EC 4.2.1.3). Catalysed by aconitate hydratase A / 2-methylisocitrate dehydratase: H845_3051. Alternatively: Citrate <=> Isocitrate (R01324, EC 4.2.1.3). Catalysed by aconitate hydratase A / 2-methylisocitrate dehydratase: H845_3051.
Step 3: Isocitrate => 2-Oxoglutarate. Isocitrate + NADP+ <=> Oxalosuccinate + NADPH + H+ (R01899, EC 1.1.1.42). Catalysed by isocitrate dehydrogenase: H845_253. Then: Oxalosuccinate <=> 2-Oxoglutarate + CO2 (R00268, EC 1.1.1.42). Catalysed by isocitrate dehydrogenase: H845_253. Alternatively: Isocitrate + NADP+ <=> 2-Oxoglutarate + CO2 + NADPH + H+ (R00267, EC 1.1.1.42). Catalysed by isocitrate dehydrogenase: H845_253. Alternatively: Isocitrate + NAD+ <=> 2-Oxoglutarate + CO2 + NADH + H+ (R00709, EC 1.1.1.41). Catalysed by isocitrate dehydrogenase (NAD+): H845_645.
Step 4: 2-Oxoglutarate + Enzyme N6-(lipoyl)lysine => [Dihydrolipoyllysine-residue succinyltransferase] S-succinyldihydrolipoyllysine. 2-Oxoglutarate + Thiamin diphosphate <=> 3-Carboxy-1-hydroxypropyl-ThPP + CO2 (R00621, EC 1.2.4.2). Catalysed by 2-oxoglutarate dehydrogenase E1 component: H845_3003. Then: 3-Carboxy-1-hydroxypropyl-ThPP + Enzyme N6-(lipoyl)lysine <=> [Dihydrolipoyllysine-residue succinyltransferase] S-succinyldihydrolipoyllysine + Thiamin diphosphate (R03316, EC 1.2.4.2). Catalysed by 2-oxoglutarate dehydrogenase E1 component: H845_3003. Alternatively: 2-Oxoglutarate + Enzyme N6-(lipoyl)lysine <=> [Dihydrolipoyllysine-residue succinyltransferase] S-succinyldihydrolipoyllysine + CO2 (R01700, EC 1.2.4.2). Catalysed by 2-oxoglutarate dehydrogenase E1 component: H845_3003.
Step 5: [Dihydrolipoyllysine-residue succinyltransferase] S-succinyldihydrolipoyllysine <=> Succinyl-CoA + Enzyme N6-(dihydrolipoyl)lysine. Succinyl-CoA + Enzyme N6-(dihydrolipoyl)lysine <=> CoA + [Dihydrolipoyllysine-residue succinyltransferase] S-succinyldihydrolipoyllysine (R02570, EC 2.3.1.61). Catalysed by 2-oxoglutarate dehydrogenase E2 component (dihydrolipoamide succinyltransferase): H845_3002.
Step 6: Enzyme N6-(dihydrolipoyl)lysine <=> Enzyme N6-(lipoyl)lysine. Enzyme N6-(dihydrolipoyl)lysine + NAD+ <=> Enzyme N6-(lipoyl)lysine + NADH + H+ (R07618, EC 1.8.1.4). Catalysed by dihydrolipoyl dehydrogenase: H845_1898, H845_3001.
Step 7: Succinyl-CoA <=> Succinate. ATP + Succinate + CoA <=> ADP + Orthophosphate + Succinyl-CoA (R00405, EC 6.2.1.5). Catalysed by succinyl-CoA synthetase alpha subunit: H845_897; succinyl-CoA synthetase beta subunit: H845_898. Alternatively: Succinyl-CoA + Acetate <=> Acetyl-CoA + Succinate (R10343, EC 2.8.3.18). Catalysed by succinyl-CoA:acetate CoA-transferase: H845_1800.
Step 8: Succinate <=> Fumarate. Quinone + Succinate <=> Hydroquinone + Fumarate (R02164, EC 1.3.5.1). Catalysed by succinate dehydrogenase flavoprotein subunit: H845_3013; succinate dehydrogenase iron-sulfur subunit: H845_3014; succinate dehydrogenase cytochrome b subunit: H845_3011; succinate dehydrogenase membrane anchor subunit: H845_3012.
Step 9: Fumarate <=> (S)-Malate. (S)-Malate <=> Fumarate + H2O (R01082, EC 4.2.1.2). Catalysed by fumarate hydratase, class I: H845_2936; fumarate hydratase, class II: H845_171.
Step 10: (S)-Malate => Oxaloacetate. (S)-Malate + Quinone <=> Oxaloacetate + Hydroquinone (R00361, EC 1.1.5.4). Catalysed by malate dehydrogenase (quinone): H845_512.

[Reaction sequence 2]
Step 1: Pyruvate + Thiamin diphosphate => 2-(alpha-Hydroxyethyl)thiamine diphosphate. Pyruvate + Thiamin diphosphate <=> 2-(alpha-Hydroxyethyl)thiamine diphosphate + CO2 (R00014, EC 1.2.4.1). Catalysed by pyruvate dehydrogenase E1 component subunit alpha: H845_1901; pyruvate dehydrogenase E1 component subunit beta: H845_1900.
Step 2: 2-(alpha-Hydroxyethyl)thiamine diphosphate + Enzyme N6-(lipoyl)lysine <=> [Dihydrolipoyllysine-residue acetyltransferase] S-acetyldihydrolipoyllysine + Thiamin diphosphate (R03270, EC 1.2.4.1). Catalysed by pyruvate dehydrogenase E1 component subunit alpha: H845_1901; pyruvate dehydrogenase E1 component subunit beta: H845_1900.
Step 3: [Dihydrolipoyllysine-residue acetyltransferase] S-acetyldihydrolipoyllysine <=> Acetyl-CoA + Enzyme N6-(dihydrolipoyl)lysine. Acetyl-CoA + Enzyme N6-(dihydrolipoyl)lysine <=> CoA + [Dihydrolipoyllysine-residue acetyltransferase] S-acetyldihydrolipoyllysine (R02569, EC 2.3.1.12). Catalysed by pyruvate dehydrogenase E2 component (dihydrolipoyllysine-residue acetyltransferase): H845_1899, H845_804.
* Alternative to steps 1-3: Pyruvate => Acetyl-CoA. Pyruvate + CoA + NAD+ <=> Acetyl-CoA + CO2 + NADH + H+ (R00209, EC 1.2.1.104). Catalysed by pyruvate dehydrogenase E1 component subunit alpha: H845_1901; pyruvate dehydrogenase E1 component subunit beta: H845_1900; dihydrolipoyl dehydrogenase: H845_1898, H845_3001; pyruvate dehydrogenase E2 component (dihydrolipoyllysine-residue acetyltransferase): H845_1899, H845_804.
Step 4: Enzyme N6-(dihydrolipoyl)lysine <=> Enzyme N6-(lipoyl)lysine. Reaction R07618 (H845_1898, H845_3001), as in step 6 of reaction sequence 1.

This pathway is Citrate cycle (TCA cycle) - Komagataeibacter xylinus.
KEGG pathway gxl00020
Class: Metabolism > Carbohydrate metabolism

[Modules complete in this genome]
* Citrate cycle, first carbon oxidation, oxaloacetate => 2-oxoglutarate (M00010)
* Citrate cycle, second carbon oxidation, 2-oxoglutarate => oxaloacetate (M00011)
* Citrate cycle (TCA cycle, Krebs cycle) (M00009)
* Pyruvate oxidation, pyruvate => acetyl-CoA (M00307)
* Methylcitrate cycle (M00982)
